Urea degradation in Ditibartonella apis

Class: Nitrogen metabolism. Proteins placed by automatic annotation (unreviewed entries).

Sub-pathway: CO(2) and NH(3) from urea (urease route)
Step 1 of 1: urease (EC 3.5.1.5). Genes: ureA (PEB0149_015380, A0A1R0FAS4), ureC (PEB0149_015410, A0A1R0FAS8), ureB (PEB0149_015400, A0A1R0FAT2)
  urea + 2 H2O + H(+) = hydrogencarbonate + 2 NH4(+) [RHEA:20557]
